EMBL GEMs Cupriavidus basilensis 4G11: Exchange and demand reactions
Organism: Cupriavidus basilensis 4G11
223 reactions.

Boundary reactions, extracellular space, both ways: (S)-Propane-1,2-diol; D-Glucose; H2O; 2',3'-Cyclic AMP; 2',3'-Cyclic CMP; 2',3'-Cyclic GMP; 2',3'-Cyclic UMP; 2-Dehydro-D-gluconate; H+; 2-Phosphoglycolate; 3,4-Dihydroxybenzoate; 3,4-Dihydroxyphenylacetaldehyde; L-Leucine; 3'-AMP; 3'-cmp; 3'-GMP; 3 Hydroxyphenylacetic acid; 3-Methylbutanoic acid; 3-Oxoadipate; L-alanine-D-glutamate-meso-2,6-diaminoheptanedioate; 3'-UMP; 4-Hydroxybenzaldehyde; 4-Hydroxybenzoate; L-Alanine; Chloride; L-alanine-D-glutamate-meso-2,6-diaminoheptanedioate-D-alanine; 5-Methylthio-D-ribose; L-Arabinose; 4-Aminobutanoate; Acetoacetate; Acetaldehyde; Acetate; Choline; N-Acetylneuraminate; Phosphate; O-Acetyl-L-serine; Adenosine; Ammonium; Adenine; Agmatine; 2-Oxoglutarate; L-Malate; D-Alanyl-D-alanine; L-Asparagine; L-Cysteine; D-Alanine; L-Glutamine; Glycine; L-Serine; L-Threonine; L-Arginine; Cys-Gly; N-Acetyl-D-glucosamine(anhydrous)N-Acetylmuramic acid; D Arabinose; Fe3+; L-Lysine; Ornithine; L-Aspartate; L-Phenylalanine; Arsenite; Arsenate; Potassium; L-Proline; Beta-Alanine; Methanol; Butanol; Butanesulfonate; Butanesulfonate; Butyrate (n-C4:0); Benzoate; Calcium; 1,5-Diaminopentane; Cellulose (n=6 repeating units); Choline sulfate; Citrate; Magnesium; Mn2+; Co2+; Zinc; Succinate; Formate; Cold adapted KDO(2)-lipid (A); Oxalate; CO2; L-Carnitine; Cytosine; Crotonobetaine; Cu2+; Cu+; Cyanate; O2; L-Glutamate; Cytidine; Decanoate (n-C10:0); D-Lactate; Dimethyl sulfide; Dimethyl sulfoxide; Dopamine; D-Serine; D-Galacturonate; Ethanolamine; Ethanesulfonate; Ethanesulfonate; Ethanol; H2; Formaldehyde; Fe2+; Enterochelin; Fe-enterobactin; D-Fructose; D-Fructuronate; Fumarate; Sn-Glycero-3-phosphocholine; Sn-Glycero-3-phosphoethanolamine; Glycerophosphoglycerol; Sn-Glycero-3-phospho-1-inositol; Glycerophosphoserine; D-Galactose; L-Galactonate; D Galactarate; D-Galactarate; Reduced glutathione; D-Gluconate; D-Glucarate; D-Glucuronate; Beta-1,3/1,4-glucan (Barley, n=6, Glc beta1->3,4 Glc); Beta-1,3/1,4-glucan (Barley, n=4, Glc beta1->3,4 Glc); Glycerol 3-phosphate; D-Glyceraldehyde; Glycine betaine; Glycerol 2-phosphate; (R)-Glycerate; Glycolate; Glycerol; 4-Amino-4-deoxy-L-arabinose modified core oligosaccharide lipid A (G. metallireducens, variant 1); Guanosine; Oxidized glutathione; Hydrogen peroxide; Guanine; Hydrogen sulfide; 3-hydroxycinnamic acid; Hexanesulfonate; L-Histidine; L-Homoserine; 4-Hydroxyphenylacetate; 3-(3-hydroxy-phenyl)propionate; Hypoxanthine; Hexanoate (n-C6:0); Taurine; Isocitrate.

Boundary reactions, extracellular space, both ways: L-Idonate; L-Isoleucine; Indole; Myo-Inositol; Isethionic acid; Isethionate; KDO(2)-lipid IV(A); Lactose; KDO(2)-lipid (A); L-Lactate; Laminaribiose; D-Malate; Maltoheptaose; Mannotetraose; Melibiose; L-Methionine; S-Methyl-L-methionine; Molybdate; Methanesulfonate; Nitrous oxide; Nicotinate; NMN; Nitrite; Nitrate; Nitric oxide; Uridine; Oxaloacetate; Undecaprenyl diphosphate galactose-rhamnose-mannose-abequose-acetyl; Octanoate (n-C8:0); Orotate; Phenylacetaldehyde; Phenylacetic acid; Propionate (n-C3:0); Phenylpropanoate; L-Prolinylglycine; Putrescine; P-methyltoluene; Pyridoxine; Pyruvate; Sulfate; Urate; L-Tryptophan; L-Tyrosine; L-Valine; Ribitol; Spermidine; Urea; D-Sorbitol; Shikimate; Sulfite; Sulfur; Sulfoacetate; Sulfoacetate; L-tartrate; Thymidine; Trimethylamine; Trimethylamine N-oxide; Toluene; Trehalose; Thiosulfate; Uracil; Vanillin; Vanillate; Xanthine; Xanthosine; L-Xylulose.

Boundary reactions, cytosol, leaves the system: 2-Octaprenyl-6-hydroxyphenol; 4-Hydroxy-benzyl alcohol; 5'-deoxyribose; Bis-molybdopterin guanine dinucleotide; Heme O; Lipoate (protein bound); Siroheme.